Gut microbiome atlas model msp_0402: Pentose phosphate pathway
Organism: unclassified Lachnoclostridium (metagenomic species pangenome msp_0402)
14 reactions.
The model file names no subsystems; reactions are grouped by the subsystem or pathway that their identifiers have in BiGG, VMH, KEGG or MetaCyc, so a group may be only a fragment of its pathway.

- ATP + D-Ribose => ADP + ribose-5-phosphate in the cytosol. ATP:D-ribose 5-phosphotransferase (EC 2.7.1.15), no gene assigned.
- ATP + ribose-5-phosphate => AMP + PRPP in the cytosol. ATP:D-ribose-5-phosphate pyrophosphotransferase (EC 2.7.6.1), no gene assigned.
- ribose-5-phosphate <=> D-Ribulose5-phosphate in the cytosol. D-Ribose-5-phosphate ketol-isomerase (EC 5.3.1.6), no gene assigned.
- D-Ribulose5-phosphate <=> D-Xylulose5-phosphate in the cytosol. D-Ribulose-5-phosphate 3-epimerase (EC 5.1.3.1), no gene assigned.
- Ribose 1-phosphate <=> ribose-5-phosphate in the cytosol. D-Ribose 1,5-phosphomutase (EC 5.4.2.2, 5.4.2.7), no gene assigned.
- GLCN => H2O + 2-keto-3-deoxygluconate in the cytosol. D-gluconate hydro-lyase (EC 4.2.1.39), no gene assigned.
- ATP + 2-keto-3-deoxygluconate => ADP + 2-Keto-3-deoxy-6-phosphogluconate in the cytosol. ATP:2-dehydro-3-deoxy-D-gluconate 6-phosphotransferase (EC 2.7.1.45), no gene assigned.
- 2-Keto-3-deoxy-6-phosphogluconate <=> Pyruvate + Glyceraldehyde3-phosphate in the cytosol. 2-dehydro-3-deoxy-D-gluconate-6-phosphate (EC 4.1.2.14), no gene assigned.
- deoxyribose-5-phosphate <=> Acetaldehyde + Glyceraldehyde3-phosphate in the cytosol. 2-Deoxy-D-ribose-5-phosphate acetaldehyde-lyase (EC 4.1.2.4), no gene assigned.
- Glyceraldehyde3-phosphate + Sedoheptulose7-phosphate => ribose-5-phosphate + D-Xylulose5-phosphate in the cytosol. Sedoheptulose-7-phosphate:D-glyceraldehyde-3-phosphate (EC 2.2.1.1), no gene assigned.
- H2O + 6-phospho-D-glucono-1-5-lactone => H+ + 6-Phospho-D-gluconate in the cytosol. 6-Phospho-D-glucono-1,5-lactone lactonohydrolase (EC 3.1.1.31), no gene assigned.
- deoxyribose-1-phosphate <=> deoxyribose-5-phosphate in the cytosol. 2-Deoxy-D-ribose 1-phosphate 1,5-phosphomutase (EC 5.4.2.7), no gene assigned.
- ADP + deoxyribose-5-phosphate <=> ATP + Thyminose in the cytosol. Deoxyribokinase (EC 2.7.1.15), no gene assigned.
- ATP + Glycerate => ADP + 2-Phospho-D-glycerate in the cytosol. glycerate kinase (EC 2.7.1.31), no gene assigned.